A KEGG organism pathway
Organism: Acidipropionibacterium virtanenii (Prokaryotes > Bacteria > Actinomycetota > Acidipropionibacterium)
The steps and any description are KEGG's general ones. This genome's genes are matched to them by orthology.

[Reactions]
- UDP-glucose <=> UDP-glucuronate. UDP-glucose + H2O + 2 NAD+ <=> UDP-glucuronate + 2 NADH + 2 H+ (R00286, EC 1.1.1.22). Catalysed by UDPglucose 6-dehydrogenase: ugd (JS278_02206).
- beta-D-Glucuronoside => D-Glucuronate. H2O + beta-D-Glucuronoside <=> D-Glucuronate + Alcohol (R01478, EC 3.2.1.31). Catalysed by beta-glucuronidase: uidA (JS278_02944).
- Xylitol <=> D-Xylulose. Xylitol + NAD+ <=> D-Xylulose + NADH + H+ (R01896, EC 1.1.1.14, 1.1.1.9). Catalysed by L-iditol 2-dehydrogenase: JS278_02502, gutB_1 (JS278_00056), neoA (JS278_02185), gutB_2 (JS278_00488); D-xylulose reductase: JS278_02913.
- D-Xylulose <=> D-Xylulose 5-phosphate. ATP + D-Xylulose <=> ADP + D-Xylulose 5-phosphate (R01639, EC 2.7.1.17). Catalysed by xylulokinase: xylB_2 (JS278_02960), xylB_1 (JS278_00482).
- D-Glucose 1-phosphate => UDP-glucose. UTP + D-Glucose 1-phosphate <=> Diphosphate + UDP-glucose (R00289, EC 2.7.7.9). Catalysed by UTP--glucose-1-phosphate uridylyltransferase: JS278_02385.
- D-Ribulose 5-phosphate <=> D-Xylulose 5-phosphate (R01529, EC 5.1.3.1). Catalysed by ribulose-phosphate 3-epimerase: rpe (JS278_01652).
- D-Ribulose <=> D-Ribulose 5-phosphate. ATP + D-Ribulose <=> ADP + D-Ribulose 5-phosphate (R01526, EC 2.7.1.16). Catalysed by L-ribulokinase: araB_3 (JS278_02176).
- D-Ribulose 1-phosphate <=> Glycerone phosphate + Glycolaldehyde (R12696, EC 4.1.2.17). Catalysed by L-fuculose-phosphate aldolase: fucA_2 (JS278_00485), fucA_1 (JS278_00054).
- L-Arabinose <=> L-Ribulose (R01761, EC 5.3.1.4). Catalysed by L-arabinose isomerase: araA (JS278_01368).
- L-Ribulose <=> L-Ribulose 5-phosphate. ATP + L-Ribulose <=> ADP + L-Ribulose 5-phosphate (R02439, EC 2.7.1.16). Catalysed by L-ribulokinase: araB_3.
- L-Ribulose 5-phosphate <=> D-Xylulose 5-phosphate (R05850, EC 5.1.3.4). Catalysed by L-ribulose-5-phosphate 4-epimerase: ulaF (JS278_01367).

This pathway is Pentose and glucuronate interconversions - Acidipropionibacterium virtanenii.
KEGG pathway acij00040
Class: Metabolism > Carbohydrate metabolism
